Molybdopterin biosynthesis in Bicyclus anynana

Class: Cofactor biosynthesis. Proteins placed by automatic annotation (unreviewed entries).

Member: molybdopterin synthase (EC 2.8.1.12). Genes: LOC112054438 (A0A6J1NQL8)
  2 [molybdopterin-synthase sulfur-carrier protein]-C-terminal-Gly-aminoethanethioate + cyclic pyranopterin phosphate + H2O = molybdopterin + 2 [molybdopterin-synthase sulfur-carrier protein]-C-terminal Gly-Gly + 2 H(+) [RHEA:26333]
Member: molybdopterin molybdotransferase (EC 2.10.1.1); molybdopterin adenylyltransferase (EC 2.7.7.75). Genes: LOC112049997 (A0A6J1NFY1)
  adenylyl-molybdopterin + molybdate = Mo-molybdopterin + AMP + H(+) [RHEA:35047]
  molybdopterin + ATP + H(+) = adenylyl-molybdopterin + diphosphate [RHEA:31331]
Member: GTP 3',8-cyclase (EC 4.1.99.22). Genes: LOC112044140 (A0A6J1MJM9)
  GTP + AH2 + S-adenosyl-L-methionine = (8S)-3',8-cyclo-7,8-dihydroguanosine 5'-triphosphate + 5'-deoxyadenosine + L-methionine + A + H(+) [RHEA:49576]
